Vesicle trafficking > Golgi-ER retrograde trafficking > protein cargo receptor activities > cargo receptor (ERV-B)
Actinidia chinensis, MapMan bin assignment (PLAZA 5.0)

Identifier: 22.2.2.2
Parent bin: Vesicle trafficking > Golgi-ER retrograde trafficking > protein cargo receptor activities

Genes assigned to this bin (2):
- Actinidia03332
- Actinidia25735
